Organism: Massiliimalia timonensis. Proteins placed by automatic annotation (unreviewed entries).

Sub-pathway: D-glyceraldehyde 3-phosphate and beta-D-fructose 6-phosphate from D-ribose 5-phosphate and D-xylulose 5-phosphate (non-oxidative stage)
Step 2 of 3: transaldolase (EC 2.2.1.2). Genes: fsa (H8702_00250, A0A8J6TT67)
  D-sedoheptulose 7-phosphate + D-glyceraldehyde 3-phosphate = D-erythrose 4-phosphate + beta-D-fructose 6-phosphate [RHEA:17053]

Pathway: pentose phosphate pathway (carbohydrate degradation) in Massiliimalia timonensis.
